L-serine biosynthesis in Fulvimarina endophytica

Class: Amino-acid biosynthesis. Proteins placed by automatic annotation (unreviewed entries).

Sub-pathway: L-serine from 3-phospho-D-glycerate
Step 1 of 3: phosphoglycerate dehydrogenase (EC 1.1.1.95); 2-oxoglutarate reductase (EC 1.1.1.399). Genes: DYI37_01410 (A0A371XA98)
  (2R)-3-phosphoglycerate + NAD(+) = 3-phosphooxypyruvate + NADH + H(+) [RHEA:12641]
  (R)-2-hydroxyglutarate + NAD(+) = 2-oxoglutarate + NADH + H(+) [RHEA:49612]
Step 2 of 3: phosphoserine transaminase (EC 2.6.1.52). Genes: DYI37_01405 (A0A371XAT6)
  O-phospho-L-serine + 2-oxoglutarate = 3-phosphooxypyruvate + L-glutamate [RHEA:14329]
Step 3 of 3: phosphoserine phosphatase (EC 3.1.3.3). Genes: serB (DYI37_05745, A0A371X7W9)
  O-phospho-D-serine + H2O = D-serine + phosphate [RHEA:24873]
  O-phospho-L-serine + H2O = L-serine + phosphate [RHEA:21208]
